Organism: Schrenkiella parvula
Source: MapMan bin assignment (PLAZA 5.0)

Genes assigned to this bin (1):
- Sp2g24680

MapMan bin: Phytohormone action > signalling peptides > NCRP (non-cysteine-rich-peptide) category > CLE-TDIF-peptide activity > TDIF-peptide receptor (PXY)
Identifier: 11.10.1.9.2
Parent bin: Phytohormone action > signalling peptides > NCRP (non-cysteine-rich-peptide) category > CLE-TDIF-peptide activity
